MapMan bin: Enzyme classification > EC_2 transferases > EC_2.5 transferase transferring alkyl or aryl group, other than methyl group
Species: Schrenkiella parvula
Database: MapMan bin assignment (PLAZA 5.0)
Identifier: 50.2.5
Parent bin: Enzyme classification > EC_2 transferases

Genes assigned to this bin (9):
- Sp5g01960
- Sp3g02610
- Sp7g22640
- Sp2g20310
- Sp3g03760
- Sp3g18180
- Sp6g24360
- Sp2g20300
- Sp4g10590
